Organism: Nitrosomonas aestuarii. Proteins placed by automatic annotation (unreviewed entries).

Other members. Genes: SAMN05216302_1003147 (A0A1I3YDB5)

Pathway: hopanoid biosynthesis (secondary metabolite biosynthesis) in Nitrosomonas aestuarii.
